L-tryptophan biosynthesis in Plasticicumulans acidivorans

Class: Amino-acid biosynthesis. Proteins placed by automatic annotation (unreviewed entries).

Sub-pathway: L-tryptophan from chorismate
Step 1 of 5: anthranilate synthase (EC 4.1.3.27). Genes: trpE (C7443_102292, A0A317MYY1)
  chorismate + L-glutamine = anthranilate + pyruvate + L-glutamate + H(+) [RHEA:21732]
Step 2 of 5: anthranilate phosphoribosyltransferase (EC 2.4.2.18). Genes: trpD (C7443_102289, A0A317MZ57)
  N-(5-phospho-beta-D-ribosyl)anthranilate + diphosphate = 5-phospho-alpha-D-ribose 1-diphosphate + anthranilate [RHEA:11768]
Step 3 of 5: phosphoribosylanthranilate isomerase (EC 5.3.1.24). Genes: trpF (C7443_108164, A0A317MSY0)
  N-(5-phospho-beta-D-ribosyl)anthranilate = 1-(2-carboxyphenylamino)-1-deoxy-D-ribulose 5-phosphate [RHEA:21540]
Step 4 of 5: indole-3-glycerol-phosphate synthase (EC 4.1.1.48). Genes: trpC (C7443_102288, A0A317N3B8)
  1-(2-carboxyphenylamino)-1-deoxy-D-ribulose 5-phosphate + H(+) = (1S,2R)-1-C-(indol-3-yl)glycerol 3-phosphate + CO2 + H2O [RHEA:23476]
Step 5 of 5: tryptophan synthase (EC 4.2.1.20). Genes: trpB (C7443_108165, A0A317MUB1), trpA (C7443_108166, A0A317MY31)
  (1S,2R)-1-C-(indol-3-yl)glycerol 3-phosphate + L-serine = D-glyceraldehyde 3-phosphate + L-tryptophan + H2O [RHEA:10532]
